Canavanine biosynthesis

Organism: Oryza nivara
Source: Plant Reactome R-ONI-1119444; GO: amino acid biosynthetic process (GO:0008652)

Inferred computationally, by protein orthology, from the curated rice pathway; names of forms and residue numbers follow that pathway's proteins.

Parent pathway: Amino acid biosynthesis

Steps in order:

Reaction 1: L-canaline+carbamoyl-phosphate->O-ureidohomoserine+phosphate
Equation: L-canaline + CAP => O-ureidohomoserine + Pi
Location: cytosol
Catalyst: Ornithine carbamoyltransferase, ornithine carbamoyltransferase activity (EC 2.1.3.3)
Where:
  CAP = carbamoyl phosphate(2-)
  Ornithine carbamoyltransferase = any of ONIVA08G08520, ONIVA02G32180
Leads to: step 2

Reaction 2: O-ureidohomoserine+L-aspartate+ATP->canavaninosuccinate+AMP+diphosphate
Equation: O-ureidohomoserine + L-Asp + ATP => canavaninosuccinate + AMP + PPi
Location: cytosol
Catalyst: ONIVA12G06710, argininosuccinate synthase activity (EC 6.3.4.5)
Where:
  L-Asp = L-aspartate(1-)

Genes (3): ONIVA02G32180, ONIVA08G08520, ONIVA12G06710